Organism: Hanseniaspora opuntiae. Proteins placed by automatic annotation (unreviewed entries).

Sub-pathway: glycerone phosphate from glycerol (oxidative route)
Step 2 of 2: glycerone kinase (EC 2.7.1.29); triokinase (EC 2.7.1.28). Genes: AWRI3578_g2315 (A0A1E5RKN7)
  dihydroxyacetone + ATP = dihydroxyacetone phosphate + ADP + H(+) [RHEA:15773]
  D-glyceraldehyde + ATP = D-glyceraldehyde 3-phosphate + ADP + H(+) [RHEA:13941]

Pathway: glycerol fermentation (polyol metabolism) in Hanseniaspora opuntiae.
